One subsystem of EMBL GEMs Domibacillus aminovorans DSM 4337, a genome-scale metabolic model of Domibacillus aminovorans DSM 4337: 5 reactions and 6 genes.
The model file names no subsystems; reactions are grouped by the subsystem or pathway that their identifiers have in BiGG, VMH, KEGG or MetaCyc, so a group may be only a fragment of its pathway.

1. L-alanine dehydrogenase, EC 1.4.1.1
   L-Alanine + H2O + NAD+ -> H+ + NADH + Ammonium + Pyruvate  (cytosol)
   Genes: WP_018392888.1 or WP_063974776.1

2. Carboxyspermidine dehydrogenase, EC 1.5.1.43
   L-Aspartate 4-semialdehyde + H+ + NADPH + Putrescine -> H2O + NADP+ + Carboxyspermidine  (cytosol)
   Genes: WP_063974383.1

3. Carboxynorspermidine decarboxylase, EC 4.1.1.96
   H+ + Carboxyspermidine -> CO2 + Spermidine  (cytosol)
   Genes: WP_034285331.1

4. Pyridoxal-5-phosphate synthase
   Glyceraldehyde 3-phosphate + L-Glutamine + Alpha-D-Ribose 5-phosphate -> L-Glutamate + H+ + 3 H2O + Phosphate + Pyridoxal 5'-phosphate  (cytosol)

5. Ornithine transacetylase, EC 2.3.1.35
   N2-Acetyl-L-ornithine + L-Glutamate <-> N-Acetyl-L-glutamate + Ornithine  (cytosol)
   Genes: WP_018395558.1 or WP_082860657.1

Genes: WP_018392888.1, WP_063974776.1, WP_034285331.1, WP_063974383.1, WP_018395558.1, WP_082860657.1

Subsystem: Amino Acid Metabolism